One subsystem of EMBL GEMs Sulfitobacter brevis DSM 11443, a genome-scale metabolic model of Sulfitobacter brevis DSM 11443: 3 reactions and 3 genes.
The model file names no subsystems; reactions are grouped by the subsystem or pathway that their identifiers have in BiGG, VMH, KEGG or MetaCyc, so a group may be only a fragment of its pathway.

reaction | equation | compartment | EC | gene rule | PMID
Dihydropyrimidinase (5,6-dihydrouracil) | 5,6-dihydrouracil + H2O → H+ + N-Carbamoyl-beta-alanine | cytosol | 3.5.2.2 | WP_093923501.1 | -
B-ureidopropionase | 2 H+ + H2O + N-Carbamoyl-beta-alanine → Beta-Alanine + CO2 + Ammonium | cytosol | 3.5.1.6 | WP_093921953.1 | -
Dihydrouracil dehydrogenase (NADP) | 5,6-dihydrouracil + NADP+ ⇌ H+ + NADPH + Uracil | cytosol | 1.3.1.2 | WP_093921955.1 | -

Subsystem: Pyrimidine catabolism